Pathway: Pentose and glucuronate interconversions - Actinomycetospora sp. NBC_00405
KEGG pathway acty00040
Organism: Actinomycetospora sp. NBC_00405 (Prokaryotes > Bacteria > Actinomycetota > Actinomycetospora)
Projected from a reference pathway through KEGG orthologs, so not all of it need apply to this organism.
Class: Metabolism > Carbohydrate metabolism

Reactions:
  UDP-glucose <=> UDP-glucuronate. UDP-glucose + H2O + 2 NAD+ <=> UDP-glucuronate + 2 NADH + 2 H+ (R00286, EC 1.1.1.22). Catalysed by UDPglucose 6-dehydrogenase: OG774_25675.
  Xylitol <=> D-Xylulose. Xylitol + NAD+ <=> D-Xylulose + NADH + H+ (R01896, EC 1.1.1.14). Catalysed by L-iditol 2-dehydrogenase: OG774_01170.
  D-Xylulose <=> D-Xylulose 5-phosphate. ATP + D-Xylulose <=> ADP + D-Xylulose 5-phosphate (R01639, EC 2.7.1.17). Catalysed by xylulokinase: xylB (OG774_17495), OG774_21425.
  D-Glucose 1-phosphate => UDP-glucose. UTP + D-Glucose 1-phosphate <=> Diphosphate + UDP-glucose (R00289, EC 2.7.7.9). Catalysed by UTP--glucose-1-phosphate uridylyltransferase: OG774_13110.
  D-Fructuronate <=> D-Mannonate. D-Mannonate + NAD+ <=> D-Fructuronate + NADH + H+ (R02454, EC 1.1.1.57). Catalysed by fructuronate reductase: OG774_25825.
  L-Xylulose <=> L-Xylulose 1-phosphate. ATP + L-Xylulose <=> ADP + L-Xylulose 1-phosphate (R01902, EC 2.7.1.5). Catalysed by rhamnulokinase: OG774_17680.
  L-Xylulose <=> L-Lyxose (R01906, EC 5.3.1.-). Catalysed by L-rhamnose isomerase / sugar isomerase: rhaI (OG774_17690).
  D-Xylose <=> D-Xylulose (R01432, EC 5.3.1.5). Catalysed by xylose isomerase: xylA (OG774_28890).
  D-Ribulose 5-phosphate <=> D-Xylulose 5-phosphate (R01529, EC 5.1.3.1). Catalysed by ribulose-phosphate 3-epimerase: rpe (OG774_01945), rpe (OG774_05850).
  D-Ribulose <=> D-Ribulose 5-phosphate. ATP + D-Ribulose <=> ADP + D-Ribulose 5-phosphate (R01526, EC 2.7.1.47). Catalysed by D-ribulokinase: OG774_04385.
  D-Ribulose 1-phosphate <=> Glycerone phosphate + Glycolaldehyde (R12696, EC 4.1.2.17). Catalysed by L-fuculose-phosphate aldolase: OG774_13655.
